Glutathione metabolism in Blastomyces percursus

Class: Sulfur metabolism. Proteins placed by automatic annotation (unreviewed entries).

Member: gamma-glutamyltransferase (EC 2.3.2.2); glutathione gamma-glutamate hydrolase (EC 3.4.19.13). Genes: ACJ73_06726 (A0A1J9QP01)
  an N-terminal (5-L-glutamyl)-[peptide] + an alpha-amino acid = 5-L-glutamyl amino acid + an N-terminal L-alpha-aminoacyl-[peptide] [RHEA:23904]
  glutathione + H2O = L-cysteinylglycine + L-glutamate [RHEA:28807]
  an S-substituted glutathione + H2O = an S-substituted L-cysteinylglycine + L-glutamate [RHEA:59468]
